Photosynthesis > photophosphorylation > photosystem II > assembly > assembly factor (HCF136)
Chara braunii, MapMan bin assignment (PLAZA 5.0)

Identifier: 1.1.1.3.5
Parent bin: Photosynthesis > photophosphorylation > photosystem II > assembly

Genes assigned to this bin (1):
- CBR_g11122
